Organism: Hordeum vulgare
Source: MapMan bin assignment (PLAZA 5.0)

Genes assigned to this bin (1):
- Horvu_MOREX_3H01G050400

MapMan bin: Lipid metabolism > phytosterol biosynthesis > plant sterol pathway > delta7-sterol C-5 desaturase
Identifier: 5.5.1.5
Parent bin: Lipid metabolism > phytosterol biosynthesis > plant sterol pathway
